Glyoxylate cycle in Corynebacterium terpenotabidum Y-11

Class: Carbohydrate metabolism. Proteins placed by automatic annotation (unreviewed entries).

Sub-pathway: (S)-malate from isocitrate
Step 2 of 2: malate synthase (EC 2.3.3.9). Genes: glcB (A606_10260, S4XGM5)
  glyoxylate + acetyl-CoA + H2O = (S)-malate + CoA + H(+) [RHEA:18181]
